unsaturated, even numbered fatty acid β-oxidation

Organism: Citrus sinensis
Source: SweetorangeCyc enzyme list, placed on PMN pathways by enzyme name (computationally predicted pathway/genome database)

Reaction steps:
1. a 2,3,4-saturated (3R)-3-hydroxyacyl-CoA <=> a 2,3,4-saturated (3S)-3-hydroxyacyl-CoA (EC 5.1.2.3; OHBUTYRYL-COA-EPIM-RXN)
   enzyme: 3-hydroxybutyryl-CoA epimerase, encoded by ORANGE1.1G008576M.G, ORANGE1.1G004726M.G
2. a 2,3,4-saturated (3R)-3-hydroxyacyl-CoA => a (2E)-2-enoyl-CoA + H2O (EC 4.2.1.119; RXN-7699)
   enzyme: D-specific enoyl-CoA hydratase, encoded by ORANGE1.1G021623M.G, ORANGE1.1G033240M.G, ORANGE1.1G031503M.G
3. a (2E,4Z)-2,4-dienoyl-CoA + NADPH + H+ => a (3E)-3-enoyl-CoA + NADP+ (EC 1.3.1.124; RXN-7835)
   enzyme: 2,4-dienoyl-CoA reductase, encoded by ORANGE1.1G022335M.G, ORANGE1.1G022386M.G
4. a (3E)-3-enoyl-CoA <=> a (2E)-2-enoyl-CoA (EC 5.3.3.8; RXN-7836)
   enzyme: enoyl-CoA isomerase, encoded by ORANGE1.1G045617M.G, ORANGE1.1G026127M.G, ORANGE1.1G026137M.G, ORANGE1.1G041046M.G, ORANGE1.1G008576M.G, ORANGE1.1G004726M.G
5. a (2E)-2-enoyl-CoA + H2O <=> a 2,3,4-saturated (3S)-3-hydroxyacyl-CoA (EC 4.2.1.17; ENOYL-COA-HYDRAT-RXN)
   enzyme: enoyl-CoA hydratase, encoded by ORANGE1.1G015820M.G, ORANGE1.1G029329M.G, ORANGE1.1G008576M.G, ORANGE1.1G004726M.G
   follows step 2

Genes (13): ORANGE1.1G008576M.G, ORANGE1.1G004726M.G, ORANGE1.1G021623M.G, ORANGE1.1G033240M.G, ORANGE1.1G031503M.G, ORANGE1.1G022335M.G, ORANGE1.1G022386M.G, ORANGE1.1G045617M.G, ORANGE1.1G026127M.G, ORANGE1.1G026137M.G, ORANGE1.1G041046M.G, ORANGE1.1G015820M.G, ORANGE1.1G029329M.G

Identifier: PWY-5138
Synonyms: fatty acid β-oxidation IV (unsaturated, even number)
Pathway class: Fatty Acid Degradation
Evidence in the reference record: computational

Summary (from the reference record of this pathway):
Some of the most prevalent fatty acids in lipid storage tissues, such as linoleate and α-linolenate, contain cis-double bonds on even-numbered carbons. When such fatty acids are processed by the first enzyme of the core β-oxidation pathway, short-chain acyl-CoA oxidase (see fatty acid β-oxidation II (peroxisome)), they are converted into a (2E,4Z)-2,4-dienoyl-CoA. This intermediate cannot proceed directly through the core β-oxidation pathway, and must be processed via either of two alternative routes. In the first route a (2E,4Z)-2,4-dienoyl-CoA enters the so called reductase/isomerase pathway, which involves the enzymes 2,4-dienoyl-CoA reductase and delta-3, delta2-enoyl-CoA isomerase. In this route the dienoyl-CoA is converted to a (2E)-2-enoyl-CoA, which can be processed further by the core β-oxidation pathway. Alternatively, a (2E,4Z)-2,4-dienoyl-CoA can be converted to a (2Z)-2-enoyl-CoA through one more cycle of core beta-oxidation pathway. A cis-2-enoyl-CoA cannot be completely degraded via the core β-oxidation pathway since its hydratation yields a 2,3,4-saturated (3R)-3-hydroxyacyl-CoA which is not a substrate for ENZRXN-12592. Thus, the D-3-hydroxyacyl-CoA enters the so called epimerase pathway that involves converting a 2,3,4-saturated (3R)-3-hydroxyacyl-CoA to a 2,3,4-saturated (3S)-3-hydroxyacyl-CoA by ENZRXN-12606. Alternatively, this conversion can be performed by two stereo-specific enoyl-CoA hydratases. The L-3-hydroxyacyl-CoA then returns to the core β-oxidation pathway for complete degradation. The ENZRXN-12609 and ENZRXN-12606 activities, together with two enzyme activities also found in the core β-oxidation pathway, namely ENZRXN-12601 (2-enoyl-CoA hydratase I) and ENZRXN-12592, are attributed to a single multifunctional protein (MFP). Studies in Cucumis sativus cotyledon suggested the epimerase pathway is much more effective than the reductase/isomerase pathway [PMID 1879422], whereas studies in Arabidopsis thaliana indicated that both pathways have a similar contribution [PMID 11080293].
